One subsystem of EMBL GEMs Spirochaeta thermophila DSM 6578, a genome-scale metabolic model of Spirochaeta thermophila DSM 6578: 5 reactions and 5 genes.
The model file names no subsystems; reactions are grouped by the subsystem or pathway that their identifiers have in BiGG, VMH, KEGG or MetaCyc, so a group may be only a fragment of its pathway.

reaction | equation | compartment | EC | gene rule | PMID
Glucan hydrolysis by beta-1,4- and beta-1,3 glucosidase | 3 H2O + Beta-1,3/1,4-glucan (Barley, n=4, Glc beta1->3,4 Glc) => 4 D-Glucose | cytosol | - | WP_014624419.1 or WP_014625115.1 or WP_014625124.1 or WP_014625677.1 | -
Glucan hydrolysis by beta-1,4- and beta-1,3 glucosidase | 5 H2O + Beta-1,3/1,4-glucan (Barley, n=6, Glc beta1->3,4 Glc) => 6 D-Glucose | cytosol | - | WP_014624419.1 or WP_014625115.1 or WP_014625124.1 or WP_014625677.1 | -
Glucan hydrolysis by beta-1,4- and beta-1,3 glucosidase | 249 H2O + Beta-1,3/1,4-glucan (Barley, n=1500, Glc beta1->3,4 Glc) => 250 Beta-1,3/1,4-glucan (Barley, n=6, Glc beta1->3,4 Glc) | extracellular space | - | WP_014625677.1 or WP_052296240.1 | -
Glucan hydrolysis by beta-1,4- and beta-1,3 glucosidase | 309 H2O + Beta-1,3/1,4-glucan (Barley, n=1500, Glc beta1->3,4 Glc) => 180 Beta-1,3/1,4-glucan (Barley, n=4, Glc beta1->3,4 Glc) + 130 Beta-1,3/1,4-glucan (Barley, n=6, Glc beta1->3,4 Glc) | extracellular space | - | WP_014625677.1 or WP_052296240.1 | -
Glucan hydrolysis by beta-1,4- and beta-1,3 glucosidase | 374 H2O + Beta-1,3/1,4-glucan (Barley, n=1500, Glc beta1->3,4 Glc) => 375 Beta-1,3/1,4-glucan (Barley, n=4, Glc beta1->3,4 Glc) | extracellular space | - | WP_014625677.1 or WP_052296240.1 | -

Subsystem: Glucan Metabolism